Target: Snrpd3
Organism: Mus musculus (translated from human by orthology)
Evidence: text mining, prediction, high-throughput screens or automatic expansion of pathway diagrams; not curated as such by hand
Identifier: P62320
Protein name: Small nuclear ribonucleoprotein Sm D3

Text-mined or predicted regulation:
- Transcription factors without a cited paper, each regulates transcription of Snrpd3: Cebpa, E2f4, Ets1, Hnf4a, Stat1 [PAZAR, DoRothEA confidence D]; Deaf1 [ReMap, DoRothEA confidence D]